Tricarboxylic acid cycle in Paraburkholderia fynbosensis

Class: Carbohydrate metabolism. Proteins placed by automatic annotation (unreviewed entries).

Sub-pathway: isocitrate from oxaloacetate
Step 1 of 2: citrate synthase (unknown stereospecificity) (EC 2.3.3.16); citrate (Si)-synthase (EC 2.3.3.1). Genes: gltA (LMG27177_06453, A0A6J5GZV2), aarA (LMG27177_06762, A0A6J5H019)
  oxaloacetate + acetyl-CoA + H2O = citrate + CoA + H(+) [RHEA:16845]
Step 2 of 2: aconitate hydratase (EC 4.2.1.3); 2-methylisocitrate dehydratase (EC 4.2.1.99). Genes: acnB (LMG27177_02123, A0A6J5FU23), acnA (LMG27177_07560, A0A6J5H3B6)
  citrate = D-threo-isocitrate [RHEA:10336]
  (2S,3R)-3-hydroxybutane-1,2,3-tricarboxylate = 2-methyl-cis-aconitate + H2O [RHEA:17941]

Sub-pathway: succinate from succinyl-CoA (ligase route)
Step 1 of 1: succinate--CoA ligase (ADP-forming) (EC 6.2.1.5); succinate--CoA ligase (GDP-forming) (EC 6.2.1.4). Genes: sucD (LMG27177_00787, A0A6J5FGG0), sucC (LMG27177_00786, A0A6J5FKQ3)
  succinate + ATP + CoA = succinyl-CoA + ADP + phosphate [RHEA:17661]
  GTP + succinate + CoA = succinyl-CoA + GDP + phosphate [RHEA:22120]

Sub-pathway: fumarate from succinate (eukaryal route)
Step 1 of 1: succinate dehydrogenase (EC 1.3.5.1). Genes: sdhA (LMG27177_06456, A0A6J5GZ73)
  a quinone + succinate = fumarate + a quinol [RHEA:40523]

Sub-pathway: (S)-malate from fumarate
Step 1 of 1: fumarate hydratase (EC 4.2.1.2). Genes: fumC_1 (LMG27177_04270, A0A6J5GCE1), fumC_2 (LMG27177_06141, A0A6J5H023)
  (S)-malate = fumarate + H2O [RHEA:12460]

Not placed at a step:
Other members. Genes: citZ_1 (LMG27177_00919, A0A6J5FIF6), LMG27177_01703 (A0A6J5FT67), sdhD (LMG27177_06457, A0A6J5GW78), citZ_2 (LMG27177_06933, A0A6J5H3E4)
